Tricarboxylic acid cycle in Draconibacterium sediminis

Class: Carbohydrate metabolism. Proteins placed by automatic annotation (unreviewed entries).

Sub-pathway: (S)-malate from fumarate
Step 1 of 1: fumarate hydratase (EC 4.2.1.2). Genes: fumC (LH29_07520, A0A0D8JFB6)
  (S)-malate = fumarate + H2O [RHEA:12460]

Sub-pathway: isocitrate from oxaloacetate
Step 2 of 2: aconitate hydratase (EC 4.2.1.3). Genes: LH29_19295 (A0A0D8J6S7)
  citrate = D-threo-isocitrate [RHEA:10336]

Sub-pathway: succinate from succinyl-CoA (ligase route)
Step 1 of 1: succinate--CoA ligase (ADP-forming) (EC 6.2.1.5); succinate--CoA ligase (GDP-forming) (EC 6.2.1.4). Genes: sucD (LH29_23350, A0A0D8J4N9), sucC (LH29_23355, A0A0D8J7V5)
  succinate + ATP + CoA = succinyl-CoA + ADP + phosphate [RHEA:17661]
  GTP + succinate + CoA = succinyl-CoA + GDP + phosphate [RHEA:22120]

Not placed at a step:
Other members. Genes: LH29_19280 (A0A0D8J6Z6), LH29_01445 (A0A0D8JBF0)
